5-phospho-alpha-D-ribose 1-diphosphate biosynthesis in Thermostaphylospora chromogena

Class: Metabolic intermediate biosynthesis. Proteins placed by automatic annotation (unreviewed entries).

Sub-pathway: 5-phospho-alpha-D-ribose 1-diphosphate from D-ribose 5-phosphate (route I)
Step 1 of 1: ribose-phosphate diphosphokinase (EC 2.7.6.1). Genes: prs (SAMN04489764_0880, A0A1H1BB45)
  D-ribose 5-phosphate + ATP = 5-phospho-alpha-D-ribose 1-diphosphate + AMP + H(+) [RHEA:15609]
